Exchange and demand reactions in Mycoplasma gallisepticum str R low
Subsystem of EMBL GEMs Mycoplasma gallisepticum str R low, a genome-scale metabolic model of Mycoplasma gallisepticum str R low. It holds 75 reactions.

Boundary reactions, extracellular space, both ways: (S)-Propane-1,2-diol; H2O; H+; L-Leucine; 4-Hydroxybenzaldehyde; 4-Hydroxybenzoate; Chloride; L Arabinitol; 4-Aminobutanoate; Acetoacetate; Acetaldehyde; N-Acetyl-D-mannosamine; Phosphate; Riboflavin; Adenosine; Inosine; Ammonium; L-Glutamine; L-Threonine; L-Arginine; Cys-Gly; Maltose; Fe3+; L-Lysine; Ornithine; L-Aspartate; L-Phenylalanine; Potassium; L-Proline; Butyrate (n-C4:0); Benzaldehyde; Benzoate; Calcium; Choline sulfate; Citrate; L-Citrulline; Magnesium; Mn2+; Co2+; Zinc; CO2; Coenzyme A; Cu2+; O2; L-Cystathionine; L-Glutamate; DTMP; Formaldehyde; Fe2+; Folate; D-Fructose; Sn-Glycero-3-phosphoethanolamine; Galactitol; D-Glyceraldehyde; Glycine betaine; Glycerol; Hydrogen sulfide; Protoheme; L-Histidine; L-Isoleucine; Indole; Isethionate; D-Mannose; Undecaprenyl-diphospho-N-acetylmuramoyl-(N-acetylglucosamine)-L-ala-D-glu-meso-2,6-diaminopimeloyl-D-ala-D-ala; NMN; UMP; Putrescine; L-Tyrosine; L-Valine; Urea; D-Ribose; Shikimate; Sulfur; Thiamin.

Boundary reactions, cytosol, leaves the system: Heme O.